Organism: Raphanus raphanistrum
Source: PlantRegMap
Method: promoter scan with the factor's binding motif, no further support

Genes with the motif in their promoter (559):
RrC4934_p3, RrC4238_p2, RrC32_p2, RrC8662_p4, RrC8673_p1, RrC1351_p4, RrC25_p7, RrC8036_p4, RrC439_p1, RrC217_p5, RrC2286_p1, RrC1152_p4, RrC3072_p4, RrC10033_p2, RrC8396_p2, RrC1956_p2, RrC11632_p1, RrC15322_p1, RrC1132_p3, RrC816_p3, RrC13950_p1, RrC10330_p1, RrC379_p3, RrC11557_p1, RrC8120_p1,
RrC20576_p1, RrC2539_p3, RrC15320_p3, RrC31010_p1, RrC11840_p1, RrC2513_p2, RrC563_p4, RrC24335_p1, RrC23671_p1, RrC9477_p3, RrC8164_p2, RrC1823_p5, RrC10298_p1, RrC50_p9, RrC2329_p1, RrC3875_p1, RrC3769_p4, RrC1308_p2, RrC15633_p1, RrC22127_p1, RrC15733_p1, RrC4957_p1, RrC530_p12, RrC10420_p1, RrC26696_p1,
RrC7247_p1, RrC7505_p2, RrC4812_p3, RrC1205_p3, RrC951_p7, RrC742_p4, RrC6452_p2, RrC834_p6, RrC15760_p1, RrC25764_p1, RrC597_p3, RrC309_p1, RrC21409_p1, RrC1840_p2, RrC1575_p6, RrC6284_p2, RrC24735_p1, RrC3229_p2, RrC7345_p2, RrC4987_p2, RrC17242_p3, RrC19440_p1, RrC688_p7, RrC1108_p1, RrC5519_p1,
RrC1993_p2, RrC261_p3, RrC240_p6, RrC281_p7, RrC547_p7, RrC421_p6, RrC3505_p3, RrC1804_p2, RrC9528_p1, RrC286_p6, RrC1590_p2, RrC53955_p1, RrC3207_p1, RrC3191_p2, RrC6716_p2, RrC13637_p1, RrC303_p8, RrC4059_p4, RrC6032_p1, RrC11961_p2, RrC3752_p2, RrC2096_p5, RrC522_p5, RrC126_p5, RrC4905_p2,
RrC3415_p2, RrC1338_p2, RrC16086_p1, RrC134_p5, RrC41537_p1, RrC6121_p1, RrC876_p1, RrC22933_p1, RrC4239_p2, RrC141_p12, RrC515_p1, RrC1353_p3, RrC4529_p2, RrC793_p4, RrC2531_p5, RrC154_p9, RrC22676_p1, RrC6046_p1, RrC11872_p2, RrC1698_p4, RrC97_p5, RrC4023_p3, RrC6957_p3, RrC5112_p2, RrC9957_p1,
RrC41_p8, RrC77_p3, RrC1508_p2, RrC1108_p2, RrC1722_p1, RrC613_p2, RrC6814_p1, RrC1132_p4, RrC5654_p1, RrC10371_p2, RrC1388_p2, RrC1055_p3, RrC246_p5, RrC22844_p1, RrC3752_p3, RrC22295_p1, RrC25441_p1, RrC55698_p1, RrC8824_p1, RrC5197_p1, RrC33578_p1, RrC3737_p2, RrC17148_p1, RrC1984_p4, RrC1955_p1,
RrC3739_p5, RrC1656_p5, RrC2292_p5, RrC117_p10, RrC1554_p5, RrC6734_p2, RrC1432_p2, RrC4621_p1, RrC8087_p3, RrC439_p3, RrC1567_p3, RrC28949_p1, RrC3351_p3, RrC120_p3, RrC1383_p5, RrC7563_p1, RrC9076_p2, RrC24330_p1, RrC1658_p2, RrC11668_p2, RrC29021_p1, RrC5313_p5, RrC15387_p1, RrC19953_p1, RrC107_p5,
RrC11275_p1, RrC20521_p2, RrC2694_p4, RrC949_p2, RrC4228_p1, RrC332_p2, RrC1234_p4, RrC2588_p1, RrC9894_p2, RrC1946_p4, RrC86_p5, RrC5775_p2, RrC16398_p1, RrC2269_p2, RrC686_p6, RrC2162_p1, RrC3357_p1, RrC309_p8, RrC27543_p1, RrC41293_p1, RrC2011_p6, RrC17479_p2, RrC379_p5, RrC1762_p3, RrC13258_p1,
RrC394_p2, RrC3230_p1, RrC463_p3, RrC3681_p2, RrC477_p1, RrC1319_p3, RrC816_p4, RrC33379_p1, RrC1191_p2, RrC530_p2, RrC1249_p2, RrC545_p3, RrC156_p15, RrC1032_p1, RrC625_p3, RrC815_p6, RrC1282_p9, RrC38228_p1, RrC5590_p3, RrC344_p6, RrC11601_p1, RrC19372_p1, RrC2294_p3, RrC2701_p4, RrC19109_p1,
RrC1898_p2, RrC8051_p1, RrC60_p8, RrC115_p2, RrC9667_p2, RrC1543_p5, RrC7592_p1, RrC11691_p1, RrC561_p5, RrC1544_p1, RrC483_p6, RrC1280_p5, RrC3056_p2, RrC693_p7, RrC3096_p2, RrC4492_p3, RrC4917_p3, RrC11666_p2, RrC1046_p3, RrC31598_p1, RrC21214_p1, RrC6044_p2, RrC1627_p4, RrC2257_p4, RrC13472_p3,
RrC1830_p2, RrC16589_p1, RrC286_p3, RrC4644_p1, RrC5795_p2, RrC236_p2, RrC6751_p1, RrC20262_p1, RrC3347_p3, RrC6743_p2, RrC7173_p2, RrC489_p1, RrC15620_p1, RrC13815_p1, RrC8814_p2, RrC9612_p2, RrC9888_p1, RrC14_p16, RrC5117_p1, RrC9682_p1, RrC1267_p5, RrC18508_p1, RrC7102_p1, RrC5314_p2, RrC1151_p3,
RrC611_p1, RrC6347_p1, RrC59_p6, RrC1900_p4, RrC2713_p1, RrC11272_p1, RrC9953_p1, RrC976_p2, RrC4499_p1, RrC3343_p4, RrC2275_p1, RrC631_p2, RrC1590_p3, RrC1253_p2, RrC137_p9, RrC2020_p2, RrC390_p7, RrC2983_p2, RrC1308_p5, RrC1096_p5, RrC25238_p2, RrC2139_p2, RrC1551_p4, RrC1334_p6, RrC20286_p1,
RrC7561_p1, RrC2067_p1, RrC721_p4, RrC16390_p1, RrC1225_p7, RrC2083_p1, RrC5087_p2, RrC1704_p2, RrC468_p5, RrC2783_p3, RrC5741_p1, RrC4296_p2, RrC262_p4, RrC89_p2, RrC1594_p2, RrC724_p3, RrC1539_p6, RrC3017_p2, RrC10606_p2, RrC3153_p7, RrC3712_p1, RrC792_p4, RrC5327_p2, RrC1340_p3, RrC2293_p1,
RrC3645_p1, RrC21742_p1, RrC35545_p1, RrC43363_p1, RrC3057_p1, RrC6107_p3, RrC4155_p2, RrC614_p4, RrC4155_p4, RrC18663_p1, RrC435_p5, RrC55326_p1, RrC16857_p1, RrC2395_p3, RrC8754_p1, RrC17668_p2, RrC1980_p3, RrC776_p2, RrC936_p8, RrC1432_p3, RrC5294_p2, RrC1876_p3, RrC10921_p2, RrC11986_p2, RrC36217_p1,
RrC4145_p2, RrC5894_p2, RrC6366_p1, RrC413_p11, RrC24115_p1, RrC4850_p5, RrC11827_p3, RrC6577_p2, RrC13548_p1, RrC15324_p1, RrC701_p9, RrC12395_p2, RrC126_p4, RrC15860_p2, RrC10530_p1, RrC12146_p2, RrC7144_p1, RrC9925_p1, RrC693_p6, RrC5843_p3, RrC32048_p1, RrC20021_p1, RrC1508_p3, RrC5185_p1, RrC3816_p1,
RrC1789_p4, RrC15769_p2, RrC8649_p1, RrC2444_p3, RrC3972_p2, RrC21272_p1, RrC481_p1, RrC8980_p1, RrC267_p4, RrC19_p12, RrC2229_p1, RrC7250_p1, RrC13112_p1, RrC6079_p1, RrC1403_p5, RrC15178_p2, RrC7625_p1, RrC4628_p2, RrC982_p3, RrC170_p12, RrC34_p3, RrC6854_p1, RrC1519_p3, RrC7754_p1, RrC21_p7,
RrC12981_p1, RrC1105_p2, RrC9473_p1, RrC535_p5, RrC1548_p2, RrC29751_p1, RrC2783_p2, RrC10992_p1, RrC6966_p2, RrC7798_p2, RrC44558_p1, RrC1544_p2, RrC249_p12, RrC43440_p1, RrC841_p5, RrC29360_p1, RrC2912_p2, RrC4749_p1, RrC40592_p1, RrC4449_p1, RrC13436_p2, RrC7382_p1, RrC1349_p5, RrC8348_p1, RrC9715_p3,
RrC4_p14, RrC23797_p2, RrC678_p4, RrC10604_p1, RrC941_p6, RrC25837_p1, RrC4700_p1, RrC4766_p5, RrC2764_p2, RrC2311_p2, RrC6898_p2, RrC46138_p1, RrC4924_p5, RrC1095_p9, RrC1148_p2, RrC2875_p4, RrC1522_p4, RrC18714_p1, RrC106_p4, RrC440_p4, RrC524_p6, RrC8312_p1, RrC19996_p1, RrC130_p3, RrC15345_p2,
RrC7460_p4, RrC2306_p2, RrC1801_p2, RrC583_p5, RrC3737_p4, RrC13440_p1, RrC2805_p1, RrC24723_p1, RrC590_p9, RrC7864_p1, RrC325_p7, RrC556_p8, RrC11663_p1, RrC947_p6, RrC10059_p2, RrC1829_p7, RrC2903_p4, RrC1484_p4, RrC11396_p1, RrC4243_p2, RrC6596_p2, RrC6260_p1, RrC3992_p2, RrC7736_p2, RrC5155_p4,
RrC5673_p2, RrC6018_p2, RrC1641_p1, RrC14181_p1, RrC2095_p2, RrC17666_p1, RrC3301_p2, RrC99_p9, RrC10562_p1, RrC21_p4, RrC13147_p2, RrC1021_p1, RrC3128_p1, RrC3777_p1, RrC1153_p6, RrC1213_p5, RrC4650_p2, RrC7609_p1, RrC4889_p2, RrC7510_p1, RrC10135_p1, RrC18822_p1, RrC9757_p1, RrC5734_p2, RrC2358_p2,
RrC2055_p6, RrC8754_p2, RrC942_p4, RrC3767_p2, RrC502_p1, RrC27029_p1, RrC10164_p1, RrC186_p5, RrC1602_p4, RrC3973_p1, RrC10451_p1, RrC1661_p3, RrC1370_p2, RrC4101_p1, RrC11946_p1, RrC5580_p2, RrC1868_p2, RrC20636_p1, RrC1473_p3, RrC1754_p4, RrC629_p4, RrC9957_p2, RrC19730_p1, RrC25001_p1, RrC56321_p1,
RrC13522_p2, RrC25595_p1, RrC816_p7, RrC86_p4, RrC5813_p1, RrC13984_p1, RrC21893_p1, RrC258_p3, RrC370_p4, RrC686_p7, RrC4702_p3, RrC14949_p1, RrC7741_p1, RrC21_p9, RrC2545_p3, RrC21234_p1, RrC3581_p1, RrC484_p5, RrC326_p2, RrC376_p9, RrC2149_p2, RrC5795_p3, RrC3285_p1, RrC11379_p1, RrC1814_p4,
RrC22334_p1, RrC32290_p1, RrC12938_p2, RrC908_p10, RrC7335_p2, RrC50_p5, RrC14292_p1, RrC229_p6, RrC7404_p2

Regulon: RrC1107_p4 targets
